L-leucine biosynthesis in Mucilaginibacter conchicola

Class: Amino-acid biosynthesis. Proteins placed by automatic annotation (unreviewed entries).

Sub-pathway: L-leucine from 3-methyl-2-oxobutanoate
Step 2 of 4: 3-isopropylmalate dehydratase (EC 4.2.1.33). Genes: leuC (D0C36_07315, A0A372NYZ3), leuD (D0C36_07320, A0A372NZJ0)
  (2R,3S)-3-isopropylmalate = (2S)-2-isopropylmalate [RHEA:32287]
Step 3 of 4: 3-isopropylmalate dehydrogenase (EC 1.1.1.85). Genes: leuB (D0C36_07330, A0A372NZ01)
  (2R,3S)-3-isopropylmalate + NAD(+) = 4-methyl-2-oxopentanoate + CO2 + NADH [RHEA:32271]
Step 4 of 4: branched-chain-amino-acid transaminase (EC 2.6.1.42). Genes: D0C36_11145 (A0A372NUS4)
  L-isoleucine + 2-oxoglutarate = (S)-3-methyl-2-oxopentanoate + L-glutamate [RHEA:24801]
  L-valine + 2-oxoglutarate = 3-methyl-2-oxobutanoate + L-glutamate [RHEA:24813]
  L-leucine + 2-oxoglutarate = 4-methyl-2-oxopentanoate + L-glutamate [RHEA:18321]
